DTTP biosynthesis in Simplicispira metamorpha

Class: Pyrimidine metabolism. Proteins placed by automatic annotation (unreviewed entries).

Member: thymidylate synthase (EC 2.1.1.45). Genes: thyA (EV674_10418, A0A4R2NEE0)
  dUMP + (6R)-5,10-methylene-5,6,7,8-tetrahydrofolate = 7,8-dihydrofolate + dTMP [RHEA:12104]
